Pathway: Phenylalanine metabolism - Mucilaginibacter sediminis
KEGG pathway msew00360
Organism: Mucilaginibacter sediminis (Prokaryotes > Bacteria > Bacteroidota > Mucilaginibacter)
Derived from the reference map by orthology, which does not show that the pathway is active here.
Only part of this genome's gene assignments is listed here.
Class: Metabolism > Amino acid metabolism

Reactions
  L-Phenylalanine => 2-Phenylacetamide. L-Phenylalanine + Oxygen <=> 2-Phenylacetamide + CO2 (R00698, EC 1.11.1.21). Catalysed by catalase-peroxidase: katG (ACFGVS_01575).
